Organism: Mycobacterium florentinum. Proteins placed by automatic annotation (unreviewed entries).

Sub-pathway: L-leucine from 3-methyl-2-oxobutanoate
Step 1 of 4: 2-isopropylmalate synthase (EC 2.3.3.13). Genes: leuA (AWC05_02310, A0A1X1TYQ2)
  3-methyl-2-oxobutanoate + acetyl-CoA + H2O = (2S)-2-isopropylmalate + CoA + H(+) [RHEA:21524]
Step 2 of 4: 3-isopropylmalate dehydratase (EC 4.2.1.33). Genes: leuC (AWC05_05935, A0A1X1TU10), leuD (AWC05_05940, A0A1X1TU50)
  (2R,3S)-3-isopropylmalate = (2S)-2-isopropylmalate [RHEA:32287]
Step 3 of 4: 3-isopropylmalate dehydrogenase (EC 1.1.1.85). Genes: leuB (AWC05_05895, A0A1X1TU27)
  (2R,3S)-3-isopropylmalate + NAD(+) = 4-methyl-2-oxopentanoate + CO2 + NADH [RHEA:32271]
Step 4 of 4: branched-chain-amino-acid transaminase (EC 2.6.1.42). Genes: AWC05_12820 (A0A1X1UH75)
  L-leucine + 2-oxoglutarate = 4-methyl-2-oxopentanoate + L-glutamate [RHEA:18321]
  L-valine + 2-oxoglutarate = 3-methyl-2-oxobutanoate + L-glutamate [RHEA:24813]
  L-isoleucine + 2-oxoglutarate = (S)-3-methyl-2-oxopentanoate + L-glutamate [RHEA:24801]

Pathway: L-leucine biosynthesis (amino-acid biosynthesis) in Mycobacterium florentinum.
